Pathway: Tryptophan metabolism - Oryzias melastigma (Indian medaka)
KEGG pathway oml00380
Organism: Oryzias melastigma (Indian medaka) (Eukaryotes > Animals > Fishes > other Teleostei)
Projected from a reference pathway through KEGG orthologs, so not all of it need apply to this organism.
Class: Metabolism > Amino acid metabolism

## Tryptophan metabolism, tryptophan => kynurenine => 2-aminomuconate (module M00038, complete in this genome)
Step 1: L-Tryptophan => L-Formylkynurenine. L-Tryptophan + Oxygen <=> L-Formylkynurenine (R00678, EC 1.13.11.11, 1.13.11.52). Catalysed by tryptophan 2,3-dioxygenase: tdo2a (112139738); indoleamine 2,3-dioxygenase: ido1 (112147981), 112161927.
Step 2: L-Formylkynurenine => L-Kynurenine. L-Formylkynurenine + H2O <=> Formate + L-Kynurenine (R01959, EC 3.5.1.9). Catalysed by arylformamidase: afmid (112137443).
Step 3: L-Kynurenine => 3-Hydroxy-L-kynurenine. L-Kynurenine + Oxygen + NADPH + H+ <=> 3-Hydroxy-L-kynurenine + NADP+ + H2O (R01960, EC 1.14.13.9). Catalysed by kynurenine 3-monooxygenase: 112145326.
Step 4: 3-Hydroxy-L-kynurenine => 3-Hydroxyanthranilate. 3-Hydroxy-L-kynurenine + H2O <=> 3-Hydroxyanthranilate + L-Alanine (R02668, EC 3.7.1.3). Catalysed by kynureninase: kynu (112160184).
Step 5: 3-Hydroxyanthranilate => 2-Amino-3-carboxymuconate semialdehyde. 3-Hydroxyanthranilate + Oxygen <=> 2-Amino-3-carboxymuconate semialdehyde (R02665, EC 1.13.11.6). Catalysed by 3-hydroxyanthranilate 3,4-dioxygenase: haao (112161575).
Step 6: 2-Amino-3-carboxymuconate semialdehyde => 2-Aminomuconate semialdehyde. 2-Amino-3-carboxymuconate semialdehyde <=> 2-Aminomuconate semialdehyde + CO2 (R04323, EC 4.1.1.45). Catalysed by aminocarboxymuconate-semialdehyde decarboxylase: acmsd (112154916).
Step 7: 2-Aminomuconate semialdehyde => 2-Aminomuconate. 2-Aminomuconate semialdehyde + NAD+ + H2O <=> 2-Aminomuconate + H+ + NADH (R03889, EC 1.2.1.32). Catalysed by aminomuconate-semialdehyde dehydrogenase: aldh8a1 (112157622).

## Melatonin biosynthesis, animals, tryptophan => serotonin => melatonin (module M00037, complete in this genome)
Step 1: L-Tryptophan => 5-Hydroxy-L-tryptophan. Tetrahydrobiopterin + L-Tryptophan + Oxygen <=> 5-Hydroxy-L-tryptophan + Dihydrobiopterin + H2O (R01814, EC 1.14.16.4). Catalysed by tryptophan 5-monooxygenase: 112141172, tph1a (112152292), 112161307.
Step 2: 5-Hydroxy-L-tryptophan => Serotonin. 5-Hydroxy-L-tryptophan <=> Serotonin + CO2 (R02701, EC 4.1.1.28). Catalysed by aromatic-L-amino-acid/L-tryptophan decarboxylase: ddc (112144087).
Step 3: Serotonin => N-Acetylserotonin. Acetyl-CoA + Serotonin <=> CoA + N-Acetylserotonin (R02911, EC 2.3.1.87). Catalysed by arylalkylamine N-acetyltransferase: 112146110, aanat2 (112146445), aanat1 (112157294).
Step 4: N-Acetylserotonin => Melatonin. S-Adenosyl-L-methionine + N-Acetylserotonin <=> S-Adenosyl-L-homocysteine + Melatonin (R03130, EC 2.1.1.4). Catalysed by acetylserotonin O-methyltransferase: asmt2 (112148334), asmt (112155348).

## Further reactions
  L-Tryptophan => Tryptamine. L-Tryptophan <=> Tryptamine + CO2 (R00685, EC 4.1.1.105, 4.1.1.28). Catalysed by aromatic-L-amino-acid/L-tryptophan decarboxylase: ddc.
  3-Hydroxyanthranilate => Cinnavalininate. 2 3-Hydroxyanthranilate + 4 Oxygen <=> Cinnavalininate + 2 Superoxide + 2 Hydrogen peroxide + 2 H+ (R02670, EC 1.11.1.6). Catalysed by catalase: cat (112151939).
  Indole-3-acetaldehyde => Indole-3-acetate. Indole-3-acetaldehyde + NAD+ + H2O <=> Indole-3-acetate + NADH + H+ (R02678, EC 1.2.1.3). Catalysed by aldehyde dehydrogenase (NAD+): 112136362, aldh3a2b (112142944), 112151135, aldh16a1 (112158023); aldehyde dehydrogenase family 9 member A1: aldh9a1b (112147259), aldh9a1a.1 (112150670); aldehyde dehydrogenase family 7 member A1: aldh7a1 (112150430).
  L-Tryptophan => Indolepyruvate. L-Tryptophan + H2O + Oxygen <=> Indolepyruvate + Ammonia + Hydrogen peroxide (R00677, EC 1.4.3.2). Catalysed by L-amino-acid oxidase: il4i1 (112149798), 112155644, 112155698, 112156072, 112156354, 112156355.
  L-Formylkynurenine => Formylanthranilate. L-Formylkynurenine + H2O <=> Formylanthranilate + L-Alanine (R03936, EC 3.7.1.3). Catalysed by kynureninase: kynu.
  Formylanthranilate => Anthranilate. Formylanthranilate + H2O <=> Formate + Anthranilate (R00988, EC 3.5.1.9). Catalysed by arylformamidase: afmid.
  L-Kynurenine => Anthranilate. L-Kynurenine + H2O <=> Anthranilate + L-Alanine (R00987, EC 3.7.1.3). Catalysed by kynureninase: kynu.
  L-Kynurenine => 4-(2-Aminophenyl)-2,4-dioxobutanoate. L-Kynurenine + 2-Oxoglutarate <=> 4-(2-Aminophenyl)-2,4-dioxobutanoate + L-Glutamate (R01956, EC 2.6.1.7). Catalysed by kynurenine---oxoglutarate transaminase / cysteine-S-conjugate beta-lyase / glutamine---phenylpyruvate transaminase: 112150824, kyat1 (112162734); kynurenine/2-aminoadipate aminotransferase: aadat (112155887).
  3-Hydroxy-L-kynurenine => 4-(2-Amino-3-hydroxyphenyl)-2,4-dioxobutanoate. 3-Hydroxy-L-kynurenine + 2-Oxoglutarate <=> 4-(2-Amino-3-hydroxyphenyl)-2,4-dioxobutanoate + L-Glutamate (R04171, EC 2.6.1.7). Catalysed by kynurenine---oxoglutarate transaminase / cysteine-S-conjugate beta-lyase / glutamine---phenylpyruvate transaminase: 112150824, kyat1; kynurenine/2-aminoadipate aminotransferase: aadat.
  3-Hydroxykynurenamine => 4,8-Dihydroxyquinoline. 3-Hydroxykynurenamine + Oxygen <=> 4,8-Dihydroxyquinoline + Ammonia + Hydrogen peroxide (R04907, EC 1.4.3.4). Catalysed by monoamine oxidase: maoa (112155084), si:ch211-127i16.2 (112162893).
  2-Oxoadipate => Glutaryl-CoA. 2-Oxoadipate + CoA + NAD+ <=> Glutaryl-CoA + CO2 + NADH + H+ (R01933, EC 1.2.1.-). Catalysed by dihydrolipoyl dehydrogenase: dldh (112141240); 2-oxoglutarate dehydrogenase E2 component (dihydrolipoamide succinyltransferase): dlst (112162677); 2-oxoadipate dehydrogenase E1 component: dhtkd1 (112152326).
  Glutaryl-CoA => Crotonoyl-CoA. Glutaryl-CoA + Electron-transferring flavoprotein <=> Crotonoyl-CoA + Reduced electron-transferring flavoprotein + CO2 (R02488, EC 1.3.8.6). Catalysed by glutaryl-CoA dehydrogenase: gcdha (112158366).
  Crotonoyl-CoA => (S)-3-Hydroxybutanoyl-CoA. (S)-3-Hydroxybutanoyl-CoA <=> Crotonoyl-CoA + H2O (R03026, EC 4.2.1.17). Catalysed by enoyl-CoA hydratase: echs1 (112162028); enoyl-CoA hydratase / 3-hydroxyacyl-CoA dehydrogenase / 3,2-trans-enoyl-CoA isomerase: ehhadh (112155124); enoyl-CoA hydratase / long-chain 3-hydroxyacyl-CoA dehydrogenase: hadhab (112146401).
  (S)-3-Hydroxybutanoyl-CoA => Acetoacetyl-CoA. (S)-3-Hydroxybutanoyl-CoA + NAD+ <=> Acetoacetyl-CoA + NADH + H+ (R01975, EC 1.1.1.35). Catalysed by 3-hydroxyacyl-CoA dehydrogenase: hadh (112157397); enoyl-CoA hydratase / 3-hydroxyacyl-CoA dehydrogenase / 3,2-trans-enoyl-CoA isomerase: ehhadh.
  Acetoacetyl-CoA => Acetyl-CoA. 2 Acetyl-CoA <=> CoA + Acetoacetyl-CoA (R00238, EC 2.3.1.9). Catalysed by acetyl-CoA C-acetyltransferase: acat1 (112141184), acat2 (112158100).
  5-Hydroxy-L-tryptophan => 5-Hydroxy-N-formylkynurenine. 5-Hydroxy-L-tryptophan + Oxygen <=> 5-Hydroxy-N-formylkynurenine (R02702, EC 1.13.11.52). Catalysed by indoleamine 2,3-dioxygenase: ido1, 112161927.
  5-Hydroxy-N-formylkynurenine => 5-Hydroxykynurenine. 5-Hydroxy-N-formylkynurenine + H2O <=> 5-Hydroxykynurenine + Formate (R04911, EC 3.5.1.9). Catalysed by arylformamidase: afmid.
  5-Hydroxykynurenine => 5-Hydroxykynurenamine. 5-Hydroxykynurenamine + CO2 <=> 5-Hydroxykynurenine (R04909, EC 4.1.1.28). Catalysed by aromatic-L-amino-acid/L-tryptophan decarboxylase: ddc.
  5-Hydroxykynurenamine => 4,6-Dihydroxyquinoline. 5-Hydroxykynurenamine + H2O + Oxygen <=> 4,6-Dihydroxyquinoline + Ammonia + Hydrogen peroxide + H2O (R04908, EC 1.4.3.4). Catalysed by monoamine oxidase: maoa, si:ch211-127i16.2.
  Serotonin => 5-Hydroxyindoleacetaldehyde. Serotonin + H2O + Oxygen <=> 5-Hydroxyindoleacetaldehyde + Ammonia + Hydrogen peroxide (R02908, EC 1.4.3.4). Catalysed by monoamine oxidase: maoa, si:ch211-127i16.2.
  5-Hydroxyindoleacetaldehyde => 5-Hydroxyindoleacetate. 5-Hydroxyindoleacetaldehyde + NAD+ + H2O <=> 5-Hydroxyindoleacetate + H+ + NADH (R04903, EC 1.2.1.3). Catalysed by aldehyde dehydrogenase (NAD+): 112136362, aldh3a2b, 112151135, aldh16a1; aldehyde dehydrogenase family 9 member A1: aldh9a1b, aldh9a1a.1; aldehyde dehydrogenase family 7 member A1: aldh7a1.
  5-Hydroxyindoleacetate => 5-Methoxyindoleacetate. S-Adenosyl-L-methionine + 5-Hydroxyindoleacetate <=> S-Adenosyl-L-homocysteine + 5-Methoxyindoleacetate (R04905, EC 2.1.1.4). Catalysed by acetylserotonin O-methyltransferase: asmt2, asmt.
  5-Hydroxyindoleacetaldehyde => 5-Hydroxyindoleacetate. 5-Hydroxyindoleacetaldehyde + Oxygen + H2O <=> 5-Hydroxyindoleacetate + Hydrogen peroxide (R04904, EC 1.2.3.1). Catalysed by aldehyde oxidase: aox6 (112156643).
  Serotonin => Formyl-5-hydroxykynurenamine. Serotonin + Oxygen <=> Formyl-5-hydroxykynurenamine (R02909, EC 1.13.11.52). Catalysed by indoleamine 2,3-dioxygenase: ido1, 112161927.
  Melatonin => Formyl-N-acetyl-5-methoxykynurenamine. Melatonin + Oxygen <=> Formyl-N-acetyl-5-methoxykynurenamine (R03628, EC 1.13.11.52). Catalysed by indoleamine 2,3-dioxygenase: ido1, 112161927.
  Melatonin => 6-Hydroxymelatonin. Melatonin + [Reduced NADPH---hemoprotein reductase] + Oxygen <=> 6-Hydroxymelatonin + [Oxidized NADPH---hemoprotein reductase] + H2O (R03629, EC 1.14.14.1). Catalysed by cytochrome P450 family 1 subfamily B1: cyp1b1 (112140813).
  Tryptamine => Indole-3-acetaldehyde. Tryptamine + H2O + Oxygen <=> Indole-3-acetaldehyde + Ammonia + Hydrogen peroxide (R02173, EC 1.4.3.22, 1.4.3.4). Catalysed by monoamine oxidase: maoa, si:ch211-127i16.2; diamine oxidase: aoc1 (112151334).

## Modules complete in this genome
  Melatonin biosynthesis, animals, tryptophan => serotonin => melatonin (M00037)
  Tryptophan metabolism, tryptophan => kynurenine => 2-aminomuconate (M00038)
  NAD biosynthesis, tryptophan => quinolinate => NAD (M00912)
